Purine nucleoside salvage in Neotamlana sedimentorum

Class: Purine metabolism. Proteins placed by automatic annotation (unreviewed entries).

Other members. Genes: PW52_00755 (A0A0D7WGZ4)
